Carbohydrate-active enzymes of one genome, by CAZy family (locus or protein name [GenBank protein]).
Glycoside Hydrolases (GH) in 52 proteins; GlycosylTransferases (GT) in 42 proteins; Carbohydrate Esterases (CE) in 5 proteins; Carbohydrate-Binding Modules (CBM) in 9 proteins

GH1
  EKI55_02780 [QBO43605.1]
  EKI55_16095 [QBO45959.1]
  EKI55_25470 [QBO47616.1]
  EKI55_24390 [QBO47422.1]
GH2
  EKI55_26905 (EbgA) [QBO47871.1]
  EKI55_08680 [QBO44636.1]
  EKI55_17460 (UidA) [QBO46200.1]
GH3
  EKI55_20755 (BglX) [QBO46769.1]
  EKI55_13570 (NagZ) [QBO45523.1]
GH4
  EKI55_04660 (MelA) [QBO43936.1]
  EKI55_18065 [QBO46310.1]
GH8
  EKI55_01450 (BcsZ) [QBO43371.1]
GH13
  EKI55_05655 (TreC) [QBO44108.1]
  EKI55_03585 (MalS) [QBO43751.1]
  EKI55_19465 (AmyA) [QBO46559.1]
GH23
  EKI55_06660 (SltY) [QBO44281.1]
  EKI55_14390 (EmtA) [QBO45674.1]
  EKI55_23670 (MltF) [QBO47298.1]
  EKI55_25870 (MltC) [QBO48245.1]
GH23+CBM50+CBM50
  EKI55_07780 (MltD) [QBO44483.1]
GH24
  EKI55_09850 [QBO44843.1]
  EKI55_18730 [QBO46431.1]
  EKI55_13865 [QBO45578.1]
  EKI55_21480 [QBO46899.1]
  EKI55_11340 [QBO45110.1]
  EKI55_15840 [QBO45914.1]
  EKI55_17060 [QBO46131.1]
  EKI55_22285 [QBO47053.1]
  EKI55_12815 [QBO45383.1]
  EKI55_14895 [QBO45755.1]
GH25
  EKI55_20600 [QBO46741.1]
GH31
  EKI55_03125 (YicI) [QBO43666.1]
  EKI55_01950 (YihQ) [QBO43464.1]
GH37
  EKI55_01390 (TreF) [QBO43359.1]
  EKI55_14410 [QBO45678.1]
GH38
  EKI55_19095 [QBO46494.1]
  EKI55_10900 (MngB) [QBO45036.1]
GH65
  EKI55_15495 (YcjT) [QBO45852.1]
GH73
  EKI55_13440 (FlgJ) [QBO45497.1]
GH77
  EKI55_00855 (MalQ) [QBO43260.1]
GH102
  EKI55_24940 (MltA) [QBO47526.1]
GH103
  EKI55_24315 (MltB) [QBO47407.1]
GH186
  EKI55_13280 (MdoG) [QBO48127.1]
  EKI55_16680 [QBO46061.1]
GHnc
  EKI55_03590 [QBO43752.1]
  EKI55_25180 [QBO47569.1]
  EKI55_04820 (EtgA) [QBO48062.1]
  EKI55_13520 (YceG) [QBO45513.1]
GT2
  EKI55_03325 (WaaH) [QBO43705.1]
  EKI55_01460 (BcsA) [QBO43373.1]
  EKI55_21700 (ArnC) [QBO46936.1]
  EKI55_20370 (WcaE) [QBO46701.1]
  EKI55_20390 (WcaA) [QBO46705.1]
  EKI55_13285 (MdoH) [QBO45467.1]
  EKI55_08760 [QBO44650.1]
  EKI55_20270 [QBO46683.1]
GT2+GT25
  EKI55_08075 [QBO44531.1]
GT4
  EKI55_03285 [QBO43697.1]
  EKI55_03260 [QBO43692.1]
  EKI55_28170 [QBO48310.1]
  EKI55_20250 [QBO46680.1]
  EKI55_20315 (WcaL) [QBO46691.1]
  EKI55_20345 (WcaI) [QBO46697.1]
GT5
  EKI55_00930 (GlgA) [QBO43273.1]
GT8
  EKI55_03270 (WaaO) [QBO43694.1]
  EKI55_03280 [QBO43696.1]
GT9
  EKI55_03255 (RfaQ) [QBO43691.1]
  EKI55_03295 (RfaC) [QBO43699.1]
  EKI55_03300 (RfaF) [QBO43700.1]
GT19
  EKI55_07630 (LpxB) [QBO44460.1]
GT20
  EKI55_19300 (OtsA) [QBO46532.1]
GT26
  EKI55_02395 (RffM) [QBO43537.1]
GT28
  EKI55_07165 (MurG) [QBO44373.1]
GT30
  EKI55_03250 [QBO43690.1]
GT35
  EKI55_00925 [QBO43272.1]
  EKI55_00860 (MalP) [QBO43261.1]
GT44
  EKI55_27990 (ToxB) [QBO48290.1]
GT51
  EKI55_00755 (MrcA) [QBO43240.1]
  EKI55_07460 (MrcB) [QBO44428.1]
  EKI55_23475 (PbpC) [QBO47260.1]
  EKI55_27595 (MtgA) [QBO48000.1]
GT56
  EKI55_02405 (RffT) [QBO43539.1]
GT83
  EKI55_21715 (ArnT) [QBO46939.1]
GT119
  EKI55_10430 (MrdB) [QBO44955.1]
  EKI55_07160 (FtsW) [QBO44372.1]
GT120
  EKI55_02400 (WzyE) [QBO43538.1]
GT121
  EKI55_03290 (RfaL) [QBO43698.1]
GTnc
  EKI55_20380 (WcaC) [QBO46703.1]
  EKI55_05030 (NleB) [QBO44001.1]
CE8
  EKI55_11115 [QBO45069.1]
CE9
  EKI55_10630 (NagA) [QBO44987.1]
  EKI55_27215 (NagA) [QBO47927.1]
CE11
  EKI55_07195 (LpxC) [QBO44379.1]
CEnc
  EKI55_06175 [QBO44194.1]
CBM34+GH13
  EKI55_19030 [QBO46485.1]
  EKI55_08970 (MalZ) [QBO44684.1]
CBM48+GH13
  EKI55_00940 (GlgX) [QBO43275.1]
  EKI55_00945 (GlgB) [QBO43276.1]
CBM50
  EKI55_25285 [QBO47582.1]
  EKI55_24140 (KbP) [QBO47377.1]
  EKI55_19105 (MepM) [QBO46496.1]
CBM69
  EKI55_19075 [QBO46490.1]

This is Escherichia coli CFSAN027350.